Organism: Medicago truncatula
Source: MapMan bin assignment (PLAZA 5.0)

Genes assigned to this bin (2):
- Medtr1g063040
- Medtr7g114260

MapMan bin: RNA processing > mRNA silencing > miRNA pathway > miRNA nuclear export factor (HASTY)
Identifier: 16.9.2.5
Parent bin: RNA processing > mRNA silencing > miRNA pathway
